Pathway: Galactose metabolism - Coprobacter fastidiosus
KEGG pathway cfas00052
Organism: Coprobacter fastidiosus (Prokaryotes > Bacteria > Bacteroidota > Coprobacter)
Projected from a reference pathway through KEGG orthologs, so not all of it need apply to this organism.
Class: Metabolism > Carbohydrate metabolism

Galactose degradation, Leloir pathway, galactose => alpha-D-glucose-1P (module M00632, partly present)
1) D-Galactose <=> alpha-D-Galactose (R10619, EC 5.1.3.3). Catalysed by aldose 1-epimerase: Cfast33896_11930, Cfast33896_15400, Cfast33896_16410.
2) alpha-D-Galactose => alpha-D-Galactose 1-phosphate. ATP + alpha-D-Galactose <=> ADP + alpha-D-Galactose 1-phosphate (R01092, EC 2.7.1.6). Catalysed by galactokinase: galK (Cfast33896_11910).
3) alpha-D-Galactose 1-phosphate + UDP-glucose <=> UDP-alpha-D-galactose + D-Glucose 1-phosphate. Reaction R00955. No gene is listed for this step.
4) UDP-alpha-D-galactose <=> UDP-glucose. UDP-glucose <=> UDP-alpha-D-galactose (R00291, EC 5.1.3.2). Catalysed by UDP-glucose 4-epimerase: galE (Cfast33896_23860).

Further reactions
- D-Tagatose 6-phosphate <=> D-Tagatose 1,6-bisphosphate. D-Tagatose 6-phosphate + ATP <=> D-Tagatose 1,6-bisphosphate + ADP (R03236, EC 2.7.1.11). Catalysed by 6-phosphofructokinase 1: pfkA (Cfast33896_13000).
- D-Tagatose 6-phosphate <=> D-Tagatose 1,6-bisphosphate. CTP + D-Tagatose 6-phosphate <=> CDP + D-Tagatose 1,6-bisphosphate (R03237, EC 2.7.1.11). Catalysed by 6-phosphofructokinase 1: pfkA.
- D-Tagatose 6-phosphate <=> D-Tagatose 1,6-bisphosphate. UTP + D-Tagatose 6-phosphate <=> UDP + D-Tagatose 1,6-bisphosphate (R03238, EC 2.7.1.11). Catalysed by 6-phosphofructokinase 1: pfkA.
- D-Tagatose 6-phosphate <=> D-Tagatose 1,6-bisphosphate. ITP + D-Tagatose 6-phosphate <=> IDP + D-Tagatose 1,6-bisphosphate (R03239, EC 2.7.1.11). Catalysed by 6-phosphofructokinase 1: pfkA.
- Lactose => alpha-D-Glucose + D-Galactose. Lactose + H2O <=> alpha-D-Glucose + D-Galactose (R01678, EC 3.2.1.23). Catalysed by beta-galactosidase: galB_1 (Cfast33896_02880), Cfast33896_08530, Cfast33896_13190, galB_2 (Cfast33896_13330), Cfast33896_15520, Cfast33896_16450.
- alpha-D-Glucose <=> alpha-D-Glucose 6-phosphate. ATP + alpha-D-Glucose <=> ADP + alpha-D-Glucose 6-phosphate (R01786, EC 2.7.1.2). Catalysed by glucokinase: Cfast33896_08460, Cfast33896_12530.
- Galactan => D-Galactose. Galactan + H2O <=> D-Galactose + Galactan (R01105, EC 3.2.1.23). Catalysed by beta-galactosidase: galB_1, Cfast33896_08530, Cfast33896_13190, galB_2, Cfast33896_15520, Cfast33896_16450; beta-galactosidase: Cfast33896_02350.
- alpha-D-Galactosyl-(1->3)-1D-myo-inositol <=> D-Galactose + myo-Inositol. alpha-D-Galactosyl-(1->3)-1D-myo-inositol + H2O <=> myo-Inositol + D-Galactose (R01194, EC 3.2.1.22). Catalysed by alpha-galactosidase: Cfast33896_26480, Cfast33896_13080, Cfast33896_13220.
- Raffinose => Sucrose. Raffinose + H2O <=> D-Galactose + Sucrose (R01103, EC 3.2.1.22). Catalysed by alpha-galactosidase: Cfast33896_26480, Cfast33896_13080, Cfast33896_13220.
- Sucrose => D-Glucose + D-Fructose. Sucrose + H2O <=> D-Fructose + D-Glucose (R00801, EC 3.2.1.20). Catalysed by alpha-glucosidase: Cfast33896_23140, Cfast33896_20100.
- Melibiose => D-Galactose + D-Glucose. Melibiose + H2O <=> D-Galactose + D-Glucose (R01101, EC 3.2.1.22). Catalysed by alpha-galactosidase: Cfast33896_26480, Cfast33896_13080, Cfast33896_13220.
- Stachyose => D-Galactose + Raffinose. Stachyose + H2O <=> Raffinose + D-Galactose (R03634, EC 3.2.1.22). Catalysed by alpha-galactosidase: Cfast33896_26480, Cfast33896_13080, Cfast33896_13220.
- D-Gal alpha 1->6D-Gal alpha 1->6D-Glucose => Melibiose + D-Galactose. D-Gal alpha 1->6D-Gal alpha 1->6D-Glucose + H2O <=> D-Galactose + Melibiose (R05549, EC 3.2.1.22). Catalysed by alpha-galactosidase: Cfast33896_26480, Cfast33896_13080, Cfast33896_13220.
- D-Glucose 1-phosphate <=> alpha-D-Glucose 6-phosphate (R00959, EC 5.4.2.2). Catalysed by phosphoglucomutase: Cfast33896_04910.
- 3-beta-D-Galactosyl-sn-glycerol <=> Glycerol + D-Galactose. 3-beta-D-Galactosyl-sn-glycerol + H2O <=> D-Galactose + Glycerol (R01104, EC 3.2.1.22). Catalysed by alpha-galactosidase: Cfast33896_26480, Cfast33896_13080, Cfast33896_13220.
- Epimelibiose <=> D-Mannose + D-Galactose. Epimelibiose + H2O <=> D-Mannose + D-Galactose (R01329, EC 3.2.1.22). Catalysed by alpha-galactosidase: Cfast33896_26480, Cfast33896_13080, Cfast33896_13220.
- Melibiitol <=> D-Sorbitol + D-Galactose. Melibiitol + H2O <=> D-Sorbitol + D-Galactose (R02926, EC 3.2.1.22). Catalysed by alpha-galactosidase: Cfast33896_26480, Cfast33896_13080, Cfast33896_13220.
